A KEGG organism pathway
Organism: Fulvia fulva (Eukaryotes > Fungi > Ascomycetes > Dothideomycetes)
Genes are placed on KEGG's reference pathway by orthology. The organism may not use every step.

[Reaction sequence 1]
1) Acetyl-CoA + Oxaloacetate <=> Citrate. Citrate + CoA <=> Acetyl-CoA + H2O + Oxaloacetate (R00351, EC 2.3.3.1). Catalysed by citrate synthase: CLAFUR5_03437, CLAFUR5_00333.
2) Citrate <=> Isocitrate. Citrate <=> cis-Aconitate + H2O (R01325, EC 4.2.1.3). Catalysed by aconitate hydratase: CLAFUR5_12866. Then: Isocitrate <=> cis-Aconitate + H2O (R01900, EC 4.2.1.3). Catalysed by aconitate hydratase: CLAFUR5_12866. Alternatively: Citrate <=> Isocitrate (R01324, EC 4.2.1.3). Catalysed by aconitate hydratase: CLAFUR5_12866.
3) Isocitrate => 2-Oxoglutarate. Isocitrate + NADP+ <=> Oxalosuccinate + NADPH + H+ (R01899, EC 1.1.1.42). Catalysed by isocitrate dehydrogenase: CLAFUR5_04268. Then: Oxalosuccinate <=> 2-Oxoglutarate + CO2 (R00268, EC 1.1.1.42). Catalysed by isocitrate dehydrogenase: CLAFUR5_04268. Alternatively: Isocitrate + NADP+ <=> 2-Oxoglutarate + CO2 + NADPH + H+ (R00267, EC 1.1.1.42). Catalysed by isocitrate dehydrogenase: CLAFUR5_04268. Alternatively: Isocitrate + NAD+ <=> 2-Oxoglutarate + CO2 + NADH + H+ (R00709, EC 1.1.1.41). Catalysed by isocitrate dehydrogenase (NAD+): CLAFUR5_02333, CLAFUR5_12283.
4) 2-Oxoglutarate + Enzyme N6-(lipoyl)lysine => [Dihydrolipoyllysine-residue succinyltransferase] S-succinyldihydrolipoyllysine. 2-Oxoglutarate + Thiamin diphosphate <=> 3-Carboxy-1-hydroxypropyl-ThPP + CO2 (R00621, EC 1.2.4.2). Catalysed by 2-oxoglutarate dehydrogenase E1 component: CLAFUR5_05510. Then: 3-Carboxy-1-hydroxypropyl-ThPP + Enzyme N6-(lipoyl)lysine <=> [Dihydrolipoyllysine-residue succinyltransferase] S-succinyldihydrolipoyllysine + Thiamin diphosphate (R03316, EC 1.2.4.2). Catalysed by 2-oxoglutarate dehydrogenase E1 component: CLAFUR5_05510. Alternatively: 2-Oxoglutarate + Enzyme N6-(lipoyl)lysine <=> [Dihydrolipoyllysine-residue succinyltransferase] S-succinyldihydrolipoyllysine + CO2 (R01700, EC 1.2.4.2). Catalysed by 2-oxoglutarate dehydrogenase E1 component: CLAFUR5_05510.
5) [Dihydrolipoyllysine-residue succinyltransferase] S-succinyldihydrolipoyllysine <=> Succinyl-CoA + Enzyme N6-(dihydrolipoyl)lysine. Succinyl-CoA + Enzyme N6-(dihydrolipoyl)lysine <=> CoA + [Dihydrolipoyllysine-residue succinyltransferase] S-succinyldihydrolipoyllysine (R02570, EC 2.3.1.61). Catalysed by 2-oxoglutarate dehydrogenase E2 component (dihydrolipoamide succinyltransferase): CLAFUR5_12852.
6) Enzyme N6-(dihydrolipoyl)lysine <=> Enzyme N6-(lipoyl)lysine. Enzyme N6-(dihydrolipoyl)lysine + NAD+ <=> Enzyme N6-(lipoyl)lysine + NADH + H+ (R07618, EC 1.8.1.4). Catalysed by dihydrolipoyl dehydrogenase: CLAFUR5_09149.
7) Succinyl-CoA <=> Succinate. GTP + Succinate + CoA <=> GDP + Orthophosphate + Succinyl-CoA (R00432, EC 6.2.1.4). Catalysed by succinyl-CoA synthetase alpha subunit: CLAFUR5_07354, CLAFUR5_01119; succinyl-CoA synthetase beta subunit: CLAFUR5_09935. Alternatively: ITP + Succinate + CoA <=> IDP + Orthophosphate + Succinyl-CoA (R00727, EC 6.2.1.4). Catalysed by succinyl-CoA synthetase alpha subunit: CLAFUR5_07354, CLAFUR5_01119; succinyl-CoA synthetase beta subunit: CLAFUR5_09935.
8) Succinate <=> Fumarate. Quinone + Succinate <=> Hydroquinone + Fumarate (R02164, EC 1.3.5.1). Catalysed by succinate dehydrogenase (ubiquinone) flavoprotein subunit: CLAFUR5_08783, CLAFUR5_00528; succinate dehydrogenase (ubiquinone) iron-sulfur subunit: CLAFUR5_04787; succinate dehydrogenase (ubiquinone) cytochrome b560 subunit: CLAFUR5_07312; succinate dehydrogenase (ubiquinone) membrane anchor subunit: CLAFUR5_03963.
9) Fumarate <=> (S)-Malate. (S)-Malate <=> Fumarate + H2O (R01082, EC 4.2.1.2). Catalysed by fumarate hydratase, class II: CLAFUR5_01882.
10) (S)-Malate <=> Oxaloacetate. (S)-Malate + NAD+ <=> Oxaloacetate + NADH + H+ (R00342, EC 1.1.1.37). Catalysed by malate dehydrogenase: CLAFUR5_03872, CLAFUR5_06682.

[Reaction sequence 2]
1) Pyruvate + Thiamin diphosphate => 2-(alpha-Hydroxyethyl)thiamine diphosphate. Pyruvate + Thiamin diphosphate <=> 2-(alpha-Hydroxyethyl)thiamine diphosphate + CO2 (R00014, EC 1.2.4.1). Catalysed by pyruvate dehydrogenase E1 component subunit alpha: CLAFUR5_06426; pyruvate dehydrogenase E1 component subunit beta: CLAFUR5_10032.
2) 2-(alpha-Hydroxyethyl)thiamine diphosphate + Enzyme N6-(lipoyl)lysine <=> [Dihydrolipoyllysine-residue acetyltransferase] S-acetyldihydrolipoyllysine + Thiamin diphosphate (R03270, EC 1.2.4.1). Catalysed by pyruvate dehydrogenase E1 component subunit alpha: CLAFUR5_06426; pyruvate dehydrogenase E1 component subunit beta: CLAFUR5_10032.
3) [Dihydrolipoyllysine-residue acetyltransferase] S-acetyldihydrolipoyllysine <=> Acetyl-CoA + Enzyme N6-(dihydrolipoyl)lysine. Acetyl-CoA + Enzyme N6-(dihydrolipoyl)lysine <=> CoA + [Dihydrolipoyllysine-residue acetyltransferase] S-acetyldihydrolipoyllysine (R02569, EC 2.3.1.12). Catalysed by pyruvate dehydrogenase E2 component (dihydrolipoyllysine-residue acetyltransferase): CLAFUR5_03674.
* Alternative to steps 1-3: Pyruvate => Acetyl-CoA. Pyruvate + CoA + NAD+ <=> Acetyl-CoA + CO2 + NADH + H+ (R00209, EC 1.2.1.104). Catalysed by pyruvate dehydrogenase E1 component subunit alpha: CLAFUR5_06426; pyruvate dehydrogenase E1 component subunit beta: CLAFUR5_10032; dihydrolipoyl dehydrogenase: CLAFUR5_09149; pyruvate dehydrogenase E2 component (dihydrolipoyllysine-residue acetyltransferase): CLAFUR5_03674.
4) Enzyme N6-(dihydrolipoyl)lysine <=> Enzyme N6-(lipoyl)lysine. Reaction R07618 (CLAFUR5_09149), as in step 6 of reaction sequence 1.

[Further reactions]
* Acetyl-CoA + Oxaloacetate <=> Citrate. ATP + Citrate + CoA <=> ADP + Orthophosphate + Acetyl-CoA + Oxaloacetate (R00352, EC 2.3.3.8). Catalysed by ATP citrate (pro-S)-lyase: CLAFUR5_11064, CLAFUR5_11065.
* Oxaloacetate => Phosphoenolpyruvate. ATP + Oxaloacetate <=> ADP + Phosphoenolpyruvate + CO2 (R00341, EC 4.1.1.49). Catalysed by phosphoenolpyruvate carboxykinase (ATP): CLAFUR5_00702.
* Pyruvate => Oxaloacetate. ATP + Pyruvate + HCO3- <=> ADP + Orthophosphate + Oxaloacetate (R00344, EC 6.4.1.1). Catalysed by pyruvate carboxylase: CLAFUR5_12301.

[Compounds on the reference map, across all species]
Pyruvate; Acetyl-CoA; 2-Oxoglutarate; Oxaloacetate; Succinate; Thiamin diphosphate; Phosphoenolpyruvate; Succinyl-CoA; Fumarate; (S)-Malate; Citrate; Isocitrate; cis-Aconitate; 2-(alpha-Hydroxyethyl)thiamine diphosphate; Oxalosuccinate; 3-Carboxy-1-hydroxypropyl-ThPP; Enzyme N6-(lipoyl)lysine; Enzyme N6-(dihydrolipoyl)lysine; [Dihydrolipoyllysine-residue succinyltransferase] S-succinyldihydrolipoyllysine; [Dihydrolipoyllysine-residue acetyltransferase] S-acetyldihydrolipoyllysine

Name of this pathway: Citrate cycle (TCA cycle) - Fulvia fulva
KEGG pathway ffu00020
Class: Metabolism > Carbohydrate metabolism

The citrate cycle (TCA cycle, Krebs cycle) is an important aerobic pathway for the final steps of the oxidation of carbohydrates and fatty acids. The cycle starts with acetyl-CoA, the activated form of acetate, derived from glycolysis and pyruvate oxidation for carbohydrates and from beta oxidation of fatty acids. The two-carbon acetyl group in acetyl-CoA is transferred to the four-carbon compound of oxaloacetate to form the six-carbon compound of citrate. In a series of reactions two carbons in citrate are oxidized to CO2 and the reaction pathway supplies NADH for use in the oxidative phosphorylation and other metabolic processes. The pathway also supplies important precursor metabolites including 2-oxoglutarate. At the end of the cycle the remaining four-carbon part is transformed back to oxaloacetate. According to the genome sequence data, many organisms seem to lack genes for the full cycle, but contain genes for specific segments.

[Modules complete in this genome]
* Citrate cycle, first carbon oxidation, oxaloacetate => 2-oxoglutarate (M00010)
* Citrate cycle, second carbon oxidation, 2-oxoglutarate => oxaloacetate (M00011)
* Gluconeogenesis, oxaloacetate => fructose-6P (M00003)
* Citrate cycle (TCA cycle, Krebs cycle) (M00009)
* Pyruvate oxidation, pyruvate => acetyl-CoA (M00307)

[Related pathways]
* Glycolysis / Gluconeogenesis; Ascorbate and aldarate metabolism; Fatty acid biosynthesis; Fatty acid elongation; Fatty acid degradation; Oxidative phosphorylation; Arginine biosynthesis; Alanine, aspartate and glutamate metabolism; Valine, leucine and isoleucine degradation; Tyrosine metabolism; D-Amino acid metabolism; Glyoxylate and dicarboxylate metabolism
